One subsystem of EMBL GEMs Hymenobacter norwichensis DSM 15439, a genome-scale metabolic model of Hymenobacter norwichensis DSM 15439: 27 reactions and 15 genes.
The model file names no subsystems; reactions are grouped by the subsystem or pathway that their identifiers have in BiGG, VMH, KEGG or MetaCyc, so a group may be only a fragment of its pathway.

- H+ [cytosol] + 2 Chloride [periplasm] => 2 Chloride [cytosol] + H+ [periplasm]. Chloride transport out via proton antiport (2:1) (periplasm), encoded by WP_022822209.1 or WP_022824753.1.
- ATP [cytosol] + Co2+ [cytosol] + H2O [cytosol] => ADP [cytosol] + H+ [cytosol] + Phosphate [cytosol] + Co2+ [periplasm]. Cobalt (Co+2) ABC transporter (periplasm), encoded by WP_022821590.1.
- Co2+ [cytosol] + H+ [periplasm] => H+ [cytosol] + Co2+ [periplasm]. Cobalt (Co+2) transport out via proton antiport (periplasm), encoded by WP_022825301.1 or WP_022825754.1.
- ATP [cytosol] + H2O [cytosol] + Fe-enterobactin [periplasm] => ADP [cytosol] + Fe-enterobactin [cytosol] + H+ [cytosol] + Phosphate [cytosol]. Fe-enterobactin transport via ABC system (periplasm) (EC 3.6.3.34), no gene assigned.
- Flavin adenine dinucleotide reduced + 2 Fe-enterobactin => 2 Enterochelin + Flavin adenine dinucleotide oxidized + 2 Fe2+ + 2 H+ in the cytosol. Fe-enterobactin reduction (Fe(III)-unloading), no gene assigned.
- Fe2+ [cytosol] + H+ [periplasm] => H+ [cytosol] + Fe2+ [periplasm]. Iron (Fe+2) transport out via proton antiport (periplasm), encoded by WP_022825754.1.
- Enterochelin [periplasm] + H+ [periplasm] => H+ [cytosol] + Enterochelin [extracellular space]. Enterochelin transport (secretion periplasm), no gene assigned.
- ATP [cytosol] + H2O [cytosol] + Magnesium [periplasm] => ADP [cytosol] + H+ [cytosol] + Magnesium [cytosol] + Phosphate [cytosol]. Magnesium (Mg+2) ABC transporter (ubtake, periplasm) (EC 3.6.3.2), encoded by WP_022825265.1.
- Mn2+ [cytosol] + H+ [periplasm] => H+ [cytosol] + Mn2+ [periplasm]. Manganese (Mn+2) transport out via proton antiport (periplasm), encoded by WP_022825301.1 or WP_022825754.1.
- Sodium [cytosol] + 2 H+ [periplasm] => 2 H+ [cytosol] + Sodium [periplasm]. Sodium proton antiporter (H:NA is 2) (periplasm), encoded by WP_022825115.1.
- Sodium [cytosol] + H+ [periplasm] => H+ [cytosol] + Sodium [periplasm]. Sodium transport out via proton antiport (cytoplasm to periplasm), encoded by WP_022824527.1 or WP_022824927.1 or WP_022826035.1.
- Ammonium [periplasm] <=> Ammonium [cytosol]. Ammonia reversible transport (periplasm), encoded by WP_051166817.1 (can also be spontaneous).
- O2 [periplasm] <=> O2 [cytosol]. O2 transport via diffusion (periplasm), spontaneous (no gene).
- H+ [periplasm] + Phosphate [periplasm] <=> H+ [cytosol] + Phosphate [cytosol]. Phosphate reversible transport via symport (periplasm), encoded by WP_022825593.1.
- H+ [periplasm] + Sulfate [periplasm] => H+ [cytosol] + Sulfate [cytosol]. Sulfate transport in via proton symport (periplasm to cytoplasm), no gene assigned.
- ATP [cytosol] + H2O [cytosol] + Zinc [cytosol] => ADP [cytosol] + H+ [cytosol] + Phosphate [cytosol] + Zinc [periplasm]. Zinc (Zn+2) ABC transporter, efflux (periplasm) (EC 3.6.3.5), encoded by WP_022821575.1 or WP_022821590.1.
- Zinc [cytosol] + H+ [periplasm] => H+ [cytosol] + Zinc [periplasm]. Zinc (Zn+2) transport out via proton antiport (periplasm), encoded by WP_022825301.1 or WP_022825754.1.
- ATP [cytosol] + Cadmium [cytosol] + H2O [cytosol] => ADP [cytosol] + H+ [cytosol] + Phosphate [cytosol] + Cadmium [periplasm]. Cadmium (Cd+2) ABC transporter (periplasm) (EC 3.6.3.46), encoded by WP_022821590.1.
- Cadmium [periplasm] => Cadmium [cytosol]. Cadmium (+2) transport in via permease (no H+), no gene assigned.
- Cadmium [cytosol] + H+ [periplasm] => H+ [cytosol] + Cadmium [periplasm]. Cadmium (Cd+2) transport out via proton antiport (periplasm), encoded by WP_022825301.1 or WP_022825754.1.
- ATP [cytosol] + Cu2+ [cytosol] + H2O [cytosol] => ADP [cytosol] + H+ [cytosol] + Phosphate [cytosol] + Cu2+ [periplasm]. Copper (Cu+2) ABC transporter (periplasm) (EC 3.6.3.4), encoded by WP_022821590.1 or WP_022825356.1.
- Cu2+ [periplasm] => Cu2+ [cytosol]. Copper transport in via permease (no H+), no gene assigned.
- H+ [periplasm] + Potassium [periplasm] => H+ [cytosol] + Potassium [cytosol]. Potassium transport in via proton symport (periplasm), encoded by WP_026879948.1.
- Potassium [cytosol] + H+ [periplasm] => H+ [cytosol] + Potassium [periplasm]. Potassium transport out via proton antiport (periplasm), encoded by WP_022824527.1.
- ATP [cytosol] + H2O [cytosol] + Nickel [cytosol] => ADP [cytosol] + H+ [cytosol] + Phosphate [cytosol] + Nickel [periplasm]. Nickle (Ni+2) ABC transporter (periplasm) (EC 3.6.3.24), encoded by WP_022821590.1.
- Nickel [periplasm] => Nickel [cytosol]. Nickel (+2) transport in via permease (no H+), no gene assigned.
- Nickel [cytosol] + H+ [periplasm] => H+ [cytosol] + Nickel [periplasm]. Nickle (Ni+2) transport out via proton antiport (periplasm), encoded by WP_022825301.1 or WP_022825754.1.

Subsystem: Inorganic Ion Transport and Metabolism